Pantothenate biosynthesis I

Organism: Oryza meridionalis
Source: Plant Reactome R-OME-1119496; GO: pantothenate biosynthetic process (GO:0015940)

Inferred computationally, by protein orthology, from the curated rice pathway; names of forms and residue numbers follow that pathway's proteins.

Part of: Cofactor biosyntheses

Steps, following the curated links (steps without a link are placed after those that make their inputs):

1. 2-dehydropantoate 2-reductase
2-dehydropantoate + NADPH + H+ → L-pantoate + NADP+
Location: cytosol
Catalyst: OMERI07G06330, 2-dehydropantoate 2-reductase activity (EC 1.1.1.169)
Where:
  2-dehydropantoate = 2-dehydropantoic acid
  L-pantoate = (R)-pantoate
Next: step 2

2. Pantoate--beta-alanine ligase
L-pantoate + b-Ala + ATP → PanK + PPi + AMP
Location: cytosol
Catalyst: OMERI03G37960, pantoate-beta-alanine ligase activity (EC 6.3.2.1)
Where:
  b-Ala = beta-alanine zwitterion
  PanK = (R)-pantothenate
Leads on, in another pathway, to: Pantothenate kinase (in Pantothenate and coenzyme A biosynthesis III)

3. Branched-chain amino acid aminotransferase
2OG + L-Val → KIV + L-Glu
Location: cytosol
Catalyst: branched-chain-amino-acid transaminase, branched-chain-amino-acid:2-oxoglutarate transaminase activity (EC 2.6.1.42)
Where:
  2OG = 2-oxoglutarate(2-)
  L-Val = L-valine zwitterion
  KIV = 3-methyl-2-oxobutanoate
  L-Glu = L-glutamate(1-)
  branched-chain-amino-acid transaminase = any of OMERI10G14280, OMERI04G17910, OMERI03G00150

Members (5): OMERI03G00150, OMERI03G37960, OMERI04G17910, OMERI07G06330, OMERI10G14280